Bostr.19424s1150 targets
Boechera stricta, PlantRegMap

Method: promoter scan with the factor's binding motif, no further support

Genes with the motif in their promoter (997):
Bostr.7867s1365, Bostr.23794s0786, Bostr.7867s1488, Bostr.1522s0001, Bostr.26675s0231, Bostr.19424s1038, Bostr.7867s1017, Bostr.0568s0327, Bostr.22252s0338, Bostr.10273s0332, Bostr.0124s0093, Bostr.26675s0369, Bostr.24513s0094, Bostr.7128s0452, Bostr.26527s0382, Bostr.15697s0256, Bostr.19424s1113, Bostr.13158s0105, Bostr.27991s0004, Bostr.29827s0176, Bostr.3148s0071, Bostr.19424s0613, Bostr.13208s0001, Bostr.29827s0233, Bostr.3359s0017,
Bostr.2128s0025, Bostr.18351s0122, Bostr.13671s0391, Bostr.0556s0181, Bostr.0556s0537, Bostr.27895s0075, Bostr.2983s0167, Bostr.13404s0048, Bostr.27991s0167, Bostr.0568s0148, Bostr.15774s0140, Bostr.24513s0185, Bostr.20129s0183, Bostr.7867s1195, Bostr.22252s0144, Bostr.3288s0055, Bostr.25463s0347, Bostr.15697s0231, Bostr.29223s0079, Bostr.30275s0344, Bostr.24513s0162, Bostr.25219s0129, Bostr.29827s0180, Bostr.1460s0118, Bostr.8819s0117,
Bostr.25993s0606, Bostr.18473s0128, Bostr.3148s0073, Bostr.6251s0167, Bostr.7867s0301, Bostr.7903s0068, Bostr.20129s0120, Bostr.5763s0058, Bostr.7128s0475, Bostr.0568s0274, Bostr.0568s0572, Bostr.2570s0129, Bostr.0597s0062, Bostr.19424s0991, Bostr.29505s0034, Bostr.27299s0001, Bostr.30275s0126, Bostr.20129s0193, Bostr.7867s0502, Bostr.24340s0019, Bostr.7867s0481, Bostr.20129s0273, Bostr.20129s0153, Bostr.2128s0102, Bostr.26959s0026,
Bostr.5325s0144, Bostr.2570s0298, Bostr.29223s0107, Bostr.1040s0003, Bostr.26675s0306, Bostr.29827s0255, Bostr.7867s1296, Bostr.19424s1054, Bostr.16335s0043, Bostr.19424s0541, Bostr.26833s0687, Bostr.10199s0105, Bostr.12659s0065, Bostr.2902s0145, Bostr.2570s0079, Bostr.23794s0254, Bostr.27895s0127, Bostr.7867s1284, Bostr.25993s0406, Bostr.2618s0011, Bostr.9638s0030, Bostr.0568s0347, Bostr.20505s0130, Bostr.13208s0045, Bostr.12659s0023,
Bostr.26675s0298, Bostr.20129s0277, Bostr.29827s0037, Bostr.25463s0080, Bostr.20505s0173, Bostr.28625s0056, Bostr.25463s0205, Bostr.28625s0205, Bostr.25219s0312, Bostr.26833s0133, Bostr.0124s0065, Bostr.19424s0421, Bostr.23794s0466, Bostr.20055s0016, Bostr.13158s0304, Bostr.13671s0161, Bostr.5325s0145, Bostr.26675s0007, Bostr.26527s0349, Bostr.1040s0004, Bostr.10199s0045, Bostr.9638s0060, Bostr.29827s0077, Bostr.26675s0010, Bostr.0556s0587,
Bostr.10040s0248, Bostr.6864s0020, Bostr.3640s0098, Bostr.15697s0217, Bostr.3359s0015, Bostr.2199s0014, Bostr.28625s0225, Bostr.13129s0355, Bostr.19424s0710, Bostr.10273s0421, Bostr.7867s1063, Bostr.30275s0151, Bostr.20903s0142, Bostr.25494s0045, Bostr.2902s0037, Bostr.27991s0083, Bostr.0556s0118, Bostr.26833s0296, Bostr.25494s0052, Bostr.7867s1018, Bostr.19046s0039, Bostr.15774s0092, Bostr.20903s0032, Bostr.5022s0087, Bostr.7365s0019,
Bostr.3148s0008, Bostr.27991s0196, Bostr.26326s0056, Bostr.22252s0254, Bostr.25219s0147, Bostr.30057s0027, Bostr.26326s0028, Bostr.7867s1517, Bostr.10273s0202, Bostr.11774s0004, Bostr.0556s0064, Bostr.29827s0280, Bostr.26833s0524, Bostr.25463s0370, Bostr.1774s0013, Bostr.24513s0035, Bostr.2570s0004, Bostr.0124s0132, Bostr.25993s0367, Bostr.22252s0063, Bostr.20055s0031, Bostr.10199s0016, Bostr.25219s0080, Bostr.0697s0137, Bostr.10040s0187,
Bostr.18473s0109, Bostr.2983s0206, Bostr.26527s0104, Bostr.2983s0185, Bostr.2618s0025, Bostr.13129s0155, Bostr.20055s0074, Bostr.25219s0173, Bostr.26959s0155, Bostr.10689s0028, Bostr.30057s0066, Bostr.6251s0072, Bostr.4824s0074, Bostr.13158s0113, Bostr.13129s0145, Bostr.23794s0258, Bostr.19424s0348, Bostr.25542s0021, Bostr.25542s0045, Bostr.26959s0347, Bostr.9586s0002, Bostr.26833s0407, Bostr.20055s0008, Bostr.23794s0547, Bostr.23794s0001,
Bostr.10273s0314, Bostr.13158s0103, Bostr.26675s0334, Bostr.29044s0054, Bostr.15697s0312, Bostr.20129s0140, Bostr.26833s0441, Bostr.7200s0075, Bostr.25542s0210, Bostr.26833s0538, Bostr.6251s0012, Bostr.13083s0040, Bostr.24399s0044, Bostr.15774s0174, Bostr.13158s0097, Bostr.10273s0150, Bostr.5325s0102, Bostr.3288s0103, Bostr.29827s0191, Bostr.19424s0245, Bostr.28625s0111, Bostr.7867s0959, Bostr.7128s0150, Bostr.29827s0256, Bostr.19424s0147,
Bostr.0556s0584, Bostr.5022s0141, Bostr.0568s0023, Bostr.22495s0007, Bostr.22252s0043, Bostr.25494s0039, Bostr.25219s0181, Bostr.7128s0661, Bostr.13129s0049, Bostr.0556s0203, Bostr.6864s0206, Bostr.3288s0134, Bostr.2983s0127, Bostr.2902s0126, Bostr.6251s0079, Bostr.7867s0314, Bostr.19424s0836, Bostr.15774s0012, Bostr.29827s0133, Bostr.22252s0029, Bostr.25542s0212, Bostr.7128s0384, Bostr.20129s0318, Bostr.6864s0188, Bostr.20129s0004,
Bostr.22157s0156, Bostr.25542s0215, Bostr.22252s0136, Bostr.26833s0207, Bostr.19424s0922, Bostr.0568s0268, Bostr.23794s0315, Bostr.3288s0057, Bostr.10273s0064, Bostr.15733s0001, Bostr.7128s0198, Bostr.25219s0156, Bostr.7867s0706, Bostr.18473s0175, Bostr.7867s1571, Bostr.0556s0796, Bostr.26833s0118, Bostr.25993s0546, Bostr.1774s0020, Bostr.20903s0192, Bostr.25463s0097, Bostr.19424s0394, Bostr.3640s0017, Bostr.10199s0081, Bostr.2570s0277,
Bostr.10273s0422, Bostr.26833s0453, Bostr.15697s0402, Bostr.7199s0006, Bostr.11793s0048, Bostr.0124s0131, Bostr.2128s0089, Bostr.24513s0157, Bostr.18722s0001, Bostr.18351s0307, Bostr.0697s0152, Bostr.2902s0108, Bostr.2983s0021, Bostr.25570s0028, Bostr.19424s1075, Bostr.22252s0277, Bostr.26675s0316, Bostr.0556s0190, Bostr.0556s0642, Bostr.26833s0615, Bostr.26675s0076, Bostr.28625s0050, Bostr.20129s0070, Bostr.23794s0286, Bostr.19424s0255,
Bostr.0556s0550, Bostr.19424s1132, Bostr.26675s0126, Bostr.7867s0300, Bostr.3288s0189, Bostr.2983s0194, Bostr.19424s0880, Bostr.13158s0079, Bostr.28243s0049, Bostr.20505s0177, Bostr.10273s0310, Bostr.26833s0798, Bostr.0568s0172, Bostr.25219s0380, Bostr.6864s0236, Bostr.8819s0021, Bostr.25494s0012, Bostr.2128s0119, Bostr.26833s0413, Bostr.29827s0087, Bostr.26833s0648, Bostr.19046s0031, Bostr.25219s0566, Bostr.29827s0257, Bostr.28625s0294,
Bostr.10273s0369, Bostr.13671s0352, Bostr.1601s0004, Bostr.0556s0758, Bostr.23794s0182, Bostr.2902s0396, Bostr.24399s0060, Bostr.25993s0279, Bostr.19424s0282, Bostr.25993s0038, Bostr.7867s0247, Bostr.29223s0075, Bostr.18473s0390, Bostr.26959s0140, Bostr.2570s0158, Bostr.10040s0201, Bostr.19424s0363, Bostr.10040s0316, Bostr.25219s0436, Bostr.3148s0029, Bostr.24513s0149, Bostr.20129s0408, Bostr.22157s0175, Bostr.19424s0881, Bostr.5022s0046,
Bostr.1460s0063, Bostr.19424s0365, Bostr.2983s0204, Bostr.10273s0165, Bostr.19424s0484, Bostr.22252s0339, Bostr.2983s0139, Bostr.7867s1377, Bostr.7867s0821, Bostr.2618s0058, Bostr.5325s0024, Bostr.25542s0120, Bostr.0556s0194, Bostr.7128s0469, Bostr.29505s0017, Bostr.13129s0500, Bostr.20505s0024, Bostr.7200s0148, Bostr.10273s0288, Bostr.10199s0021, Bostr.19424s1133, Bostr.20129s0094, Bostr.27991s0084, Bostr.13208s0036, Bostr.30275s0364,
Bostr.29223s0069, Bostr.12659s0356, Bostr.2570s0094, Bostr.26675s0360, Bostr.13671s0295, Bostr.26675s0349, Bostr.26527s0265, Bostr.23794s0202, Bostr.25219s0276, Bostr.25219s0345, Bostr.26833s0831, Bostr.0556s0482, Bostr.22252s0132, Bostr.26326s0071, Bostr.7128s0321, Bostr.15774s0055, Bostr.0697s0013, Bostr.29246s0008, Bostr.0568s0162, Bostr.22252s0143, Bostr.7305s0072, Bostr.18473s0381, Bostr.29044s0040, Bostr.10689s0001, Bostr.25542s0180,
Bostr.13083s0039, Bostr.20055s0084, Bostr.25993s0113, Bostr.7867s1220, Bostr.0568s0142, Bostr.2902s0038, Bostr.26959s0108, Bostr.10273s0106, Bostr.25993s0437, Bostr.26833s0308, Bostr.11793s0023, Bostr.24513s0021, Bostr.26959s0193, Bostr.10089s0023, Bostr.15697s0018, Bostr.7867s0009, Bostr.7128s0144, Bostr.29223s0060, Bostr.5022s0091, Bostr.29827s0278, Bostr.0556s0193, Bostr.0415s0001, Bostr.25993s0387, Bostr.15774s0088, Bostr.30275s0379,
Bostr.26326s0155, Bostr.26833s0511, Bostr.10199s0098, Bostr.20505s0062, Bostr.10273s0243, Bostr.25542s0059, Bostr.7200s0034, Bostr.7867s0264, Bostr.30275s0026, Bostr.7128s0082, Bostr.5022s0032, Bostr.0697s0068, Bostr.2983s0184, Bostr.23794s0801, Bostr.7200s0190, Bostr.25219s0214, Bostr.8819s0128, Bostr.26675s0308, Bostr.19424s0096, Bostr.19046s0099, Bostr.7128s0623, Bostr.19424s0947, Bostr.0556s0641, Bostr.7903s0028, Bostr.12550s0002,
Bostr.20129s0506, Bostr.0597s0193, Bostr.10199s0115, Bostr.0556s0416, Bostr.3359s0112, Bostr.19424s0659, Bostr.28625s0270, Bostr.18351s0304, Bostr.20129s0057, Bostr.11793s0022, Bostr.25494s0038, Bostr.10689s0060, Bostr.0556s0373, Bostr.7867s1282, Bostr.23794s0203, Bostr.2021s0115, Bostr.26527s0415, Bostr.7128s0637, Bostr.12659s0232, Bostr.13083s0032, Bostr.12302s0127, Bostr.23794s0046, Bostr.3288s0041, Bostr.18351s0255, Bostr.23794s0226,
Bostr.7867s0426, Bostr.19424s0139, Bostr.25993s0586, Bostr.23794s0310, Bostr.6128s0004, Bostr.19424s0051, Bostr.26833s0263, Bostr.0697s0040, Bostr.13158s0257, Bostr.19424s0626, Bostr.13129s0413, Bostr.12302s0015, Bostr.7903s0009, Bostr.19424s0330, Bostr.25993s0528, Bostr.3640s0012, Bostr.19424s0236, Bostr.19424s0362, Bostr.22252s0229, Bostr.14419s0064, Bostr.10689s0107, Bostr.26959s0041, Bostr.13671s0443, Bostr.0556s0549, Bostr.18473s0131,
Bostr.10689s0068, Bostr.2128s0084, Bostr.2618s0015, Bostr.2983s0205, Bostr.19001s0001, Bostr.15697s0154, Bostr.26527s0189, Bostr.19424s0808, Bostr.19424s1135, Bostr.18473s0277, Bostr.13158s0317, Bostr.7128s0274, Bostr.23997s0025, Bostr.26128s0001, Bostr.0124s0167, Bostr.10058s0030, Bostr.7903s0083, Bostr.25463s0173, Bostr.13671s0417, Bostr.6251s0041, Bostr.2570s0191, Bostr.25463s0319, Bostr.25993s0371, Bostr.12659s0290, Bostr.9600s0046,
Bostr.8705s0004, Bostr.9638s0102, Bostr.25463s0311, Bostr.29505s0042, Bostr.19424s0559, Bostr.25993s0102, Bostr.7867s1126, Bostr.13158s0050, Bostr.12302s0063, Bostr.0556s0389, Bostr.28625s0014, Bostr.10040s0126, Bostr.30275s0105, Bostr.26675s0368, Bostr.18473s0155, Bostr.15654s0098, Bostr.2570s0276, Bostr.19046s0020, Bostr.29514s0038, Bostr.20129s0301, Bostr.7867s1366, Bostr.29505s0035, Bostr.2128s0068, Bostr.0697s0045, Bostr.27991s0205,
Bostr.10064s0008, Bostr.29223s0058, Bostr.26833s0512, Bostr.5325s0083, Bostr.30275s0134, Bostr.22252s0103, Bostr.22252s0255, Bostr.25463s0278, Bostr.19424s0262, Bostr.7128s0562, Bostr.0697s0021, Bostr.2199s0005, Bostr.20129s0069, Bostr.13158s0061, Bostr.26527s0313, Bostr.6864s0094, Bostr.10064s0043, Bostr.9638s0063, Bostr.19424s0013, Bostr.7903s0007, Bostr.7867s0408, Bostr.7867s1176, Bostr.9638s0035, Bostr.20129s0090, Bostr.25993s0460,
Bostr.3288s0114, Bostr.20129s0451, Bostr.10689s0019, Bostr.0568s0191, Bostr.8819s0111, Bostr.26959s0180, Bostr.26833s0695, Bostr.15774s0343, Bostr.25542s0051, Bostr.6864s0067, Bostr.6758s0009, Bostr.23794s0722, Bostr.25542s0058, Bostr.7128s0176, Bostr.18351s0301, Bostr.2570s0163, Bostr.20505s0168, Bostr.26833s0670, Bostr.0568s0446, Bostr.29223s0011, Bostr.26833s0343, Bostr.12659s0069, Bostr.28625s0034, Bostr.26527s0251, Bostr.25993s0196,
Bostr.7867s1135, Bostr.15774s0265, Bostr.22252s0200, Bostr.11568s0029, Bostr.3053s0016, Bostr.23794s0249, Bostr.5763s0009, Bostr.15774s0005, Bostr.18351s0134, Bostr.19424s0010, Bostr.1460s0178, Bostr.19424s0323, Bostr.10058s0049, Bostr.13671s0053, Bostr.13083s0056, Bostr.10040s0007, Bostr.15697s0128, Bostr.15697s0199, Bostr.25219s0337, Bostr.18473s0126, Bostr.7867s0760, Bostr.7867s0202, Bostr.5763s0039, Bostr.20129s0456, Bostr.25463s0356,
Bostr.28625s0162, Bostr.25463s0019, Bostr.26959s0100, Bostr.7867s1441, Bostr.22252s0104, Bostr.25542s0102, Bostr.12659s0389, Bostr.27895s0090, Bostr.25570s0004, Bostr.11568s0039, Bostr.10199s0005, Bostr.10689s0059, Bostr.25219s0028, Bostr.22252s0315, Bostr.18473s0313, Bostr.25219s0398, Bostr.29514s0044, Bostr.10199s0139, Bostr.23794s0613, Bostr.13158s0067, Bostr.15774s0079, Bostr.10040s0217, Bostr.26128s0002, Bostr.15774s0297, Bostr.29505s0006,
Bostr.0568s0208, Bostr.22252s0133, Bostr.23794s0465, Bostr.7867s0230, Bostr.13671s0197, Bostr.7867s0400, Bostr.25542s0147, Bostr.10273s0151, Bostr.26675s0158, Bostr.29044s0061, Bostr.6864s0077, Bostr.25993s0557, Bostr.18473s0074, Bostr.22252s0256, Bostr.20968s0003, Bostr.1774s0040, Bostr.10199s0061, Bostr.23794s0225, Bostr.2570s0193, Bostr.3853s0001, Bostr.9638s0103, Bostr.18473s0379, Bostr.18473s0028, Bostr.10273s0449, Bostr.26675s0223,
Bostr.6758s0030, Bostr.15697s0330, Bostr.23794s0204, Bostr.2983s0225, Bostr.6864s0238, Bostr.27991s0027, Bostr.7867s1570, Bostr.18351s0124, Bostr.13158s0185, Bostr.9638s0034, Bostr.13129s0504, Bostr.25219s0434, Bostr.29246s0027, Bostr.0597s0061, Bostr.26833s0757, Bostr.18473s0269, Bostr.5763s0036, Bostr.13129s0482, Bostr.27895s0058, Bostr.8819s0011, Bostr.22252s0239, Bostr.26675s0265, Bostr.23794s0654, Bostr.26527s0434, Bostr.0556s0387,
Bostr.15697s0408, Bostr.5022s0033, Bostr.27991s0131, Bostr.15654s0095, Bostr.8705s0003, Bostr.0556s0534, Bostr.24513s0095, Bostr.3288s0206, Bostr.20055s0103, Bostr.8819s0122, Bostr.15774s0029, Bostr.1460s0159, Bostr.26833s0791, Bostr.20129s0345, Bostr.10689s0101, Bostr.27895s0122, Bostr.7200s0063, Bostr.23794s0523, Bostr.1460s0109, Bostr.28625s0072, Bostr.18351s0347, Bostr.26675s0233, Bostr.7867s0725, Bostr.5342s0005, Bostr.28625s0268,
Bostr.20129s0009, Bostr.18473s0029, Bostr.12302s0148, Bostr.25993s0372, Bostr.29223s0148, Bostr.0568s0121, Bostr.7128s0532, Bostr.6251s0006, Bostr.26833s0274, Bostr.26959s0306, Bostr.2983s0128, Bostr.0556s0687, Bostr.7903s0079, Bostr.26527s0357, Bostr.24513s0177, Bostr.20129s0032, Bostr.0124s0027, Bostr.8819s0056, Bostr.3148s0195, Bostr.10089s0036, Bostr.29223s0016, Bostr.26833s0713, Bostr.27895s0073, Bostr.18473s0134, Bostr.8819s0188,
Bostr.7200s0129, Bostr.15654s0093, Bostr.7305s0022, Bostr.5776s0001, Bostr.22252s0380, Bostr.18351s0188, Bostr.19424s1086, Bostr.15697s0036, Bostr.13208s0002, Bostr.13175s0059, Bostr.27991s0112, Bostr.0568s0009, Bostr.29223s0101, Bostr.7903s0124, Bostr.7365s0025, Bostr.7200s0029, Bostr.19424s0539, Bostr.12659s0320, Bostr.7867s0121, Bostr.0556s0422, Bostr.25993s0458, Bostr.8819s0166, Bostr.7200s0024, Bostr.13208s0037, Bostr.26675s0359,
Bostr.7200s0103, Bostr.0556s0691, Bostr.25463s0310, Bostr.18351s0059, Bostr.15697s0200, Bostr.23794s0463, Bostr.0556s0423, Bostr.3148s0180, Bostr.21554s0013, Bostr.26675s0317, Bostr.30057s0080, Bostr.15774s0041, Bostr.7903s0034, Bostr.19424s0993, Bostr.0568s0173, Bostr.0568s0341, Bostr.18351s0132, Bostr.2983s0120, Bostr.12659s0397, Bostr.4962s0001, Bostr.13158s0233, Bostr.7200s0093, Bostr.8819s0156, Bostr.0597s0054, Bostr.29767s0001,
Bostr.26959s0194, Bostr.7128s0250, Bostr.7867s1172, Bostr.23794s0496, Bostr.3148s0196, Bostr.7867s0946, Bostr.12659s0216, Bostr.20129s0121, Bostr.29514s0063, Bostr.7128s0228, Bostr.10064s0039, Bostr.0124s0147, Bostr.10273s0116, Bostr.2128s0115, Bostr.9345s0038, Bostr.0124s0155, Bostr.18473s0144, Bostr.23794s0072, Bostr.26527s0326, Bostr.30275s0415, Bostr.25463s0180, Bostr.10689s0031, Bostr.3877s0038, Bostr.3148s0218, Bostr.7867s0979,
Bostr.10273s0057, Bostr.26959s0256, Bostr.9345s0046, Bostr.0124s0043, Bostr.26833s0262, Bostr.2618s0024, Bostr.13671s0196, Bostr.26326s0011, Bostr.11774s0001, Bostr.2902s0379, Bostr.26527s0092, Bostr.26527s0031, Bostr.23794s0408, Bostr.19424s0990, Bostr.30275s0246, Bostr.20903s0182, Bostr.23794s0336, Bostr.26833s0221, Bostr.10064s0022, Bostr.7867s0132, Bostr.25463s0277, Bostr.3288s0137, Bostr.23794s0418, Bostr.22252s0337, Bostr.2128s0168,
Bostr.7867s0731, Bostr.19424s0612, Bostr.24399s0035, Bostr.25219s0435, Bostr.7867s0444, Bostr.13129s0098, Bostr.3640s0053, Bostr.9686s0014, Bostr.7867s0443, Bostr.26527s0079, Bostr.10273s0256, Bostr.25993s0259, Bostr.2983s0050, Bostr.10199s0131, Bostr.9345s0068, Bostr.7867s0252, Bostr.26833s0869, Bostr.15697s0220, Bostr.6192s0007, Bostr.28243s0072, Bostr.10064s0036, Bostr.19424s0294, Bostr.25219s0258, Bostr.6192s0014, Bostr.2199s0051,
Bostr.0556s0166, Bostr.7200s0130, Bostr.12302s0110, Bostr.12722s0032, Bostr.26833s0152, Bostr.2128s0053, Bostr.0568s0196, Bostr.11793s0041, Bostr.11793s0128, Bostr.26675s0075, Bostr.26833s0882, Bostr.3148s0190, Bostr.7867s0499, Bostr.7867s1392, Bostr.13158s0327, Bostr.25219s0092, Bostr.6864s0027, Bostr.13671s0313, Bostr.6192s0001, Bostr.2021s0039, Bostr.13208s0006, Bostr.25542s0088, Bostr.26675s0224, Bostr.22252s0326, Bostr.7867s1091,
Bostr.18351s0143, Bostr.5325s0011, Bostr.2902s0122, Bostr.25219s0534, Bostr.26833s0451, Bostr.29827s0076, Bostr.25993s0366, Bostr.26527s0070, Bostr.3359s0011, Bostr.2983s0111, Bostr.23997s0018, Bostr.7867s0686, Bostr.26959s0034, Bostr.13129s0207, Bostr.16335s0001, Bostr.2570s0208, Bostr.7128s0357, Bostr.2392s0019, Bostr.26833s0896, Bostr.22157s0029, Bostr.13129s0364, Bostr.13083s0001, Bostr.13175s0063, Bostr.25219s0088, Bostr.3288s0106,
Bostr.25463s0213, Bostr.7867s0500, Bostr.15774s0256, Bostr.5150s0001, Bostr.28625s0133, Bostr.18473s0382, Bostr.23794s0777, Bostr.26675s0297, Bostr.13671s0236, Bostr.23794s0692, Bostr.18351s0238, Bostr.27991s0155, Bostr.10199s0014, Bostr.7128s0412, Bostr.0697s0081, Bostr.0568s0018, Bostr.10273s0077, Bostr.7128s0415, Bostr.7867s0611, Bostr.0556s0474, Bostr.20129s0095, Bostr.7128s0649, Bostr.15774s0300, Bostr.15774s0160, Bostr.26675s0234,
Bostr.25463s0120, Bostr.0124s0134, Bostr.20505s0001, Bostr.22157s0072, Bostr.0568s0120, Bostr.19424s0082, Bostr.19424s0725, Bostr.13158s0114, Bostr.7128s0167, Bostr.26675s0180, Bostr.2392s0055, Bostr.26527s0449, Bostr.7867s1308, Bostr.6864s0041, Bostr.20129s0474, Bostr.22252s0381, Bostr.7867s0114, Bostr.7867s0103, Bostr.7128s0188, Bostr.30275s0188, Bostr.18351s0374, Bostr.7128s0083, Bostr.13671s0370, Bostr.13129s0427, Bostr.25993s0351,
Bostr.12659s0244, Bostr.20129s0003, Bostr.26959s0031, Bostr.13404s0049, Bostr.2570s0223, Bostr.22252s0374, Bostr.20129s0503, Bostr.21554s0012, Bostr.20129s0181, Bostr.2570s0088, Bostr.19427s0004, Bostr.23794s0058, Bostr.22157s0070, Bostr.28625s0153, Bostr.9638s0059, Bostr.7867s0148, Bostr.2618s0016, Bostr.28625s0038, Bostr.3640s0074, Bostr.29344s0015, Bostr.26959s0240, Bostr.9017s0025
